L-histidine degradation into L-glutamate in Manganibacter manganicus

Class: Amino-acid degradation. Proteins placed by automatic annotation (unreviewed entries).

Sub-pathway: N-formimidoyl-L-glutamate from L-histidine
Step 1 of 3: histidine ammonia-lyase (EC 4.3.1.3). Genes: hutH (BFN67_18825, A0A1V8RQ65)
  L-histidine = trans-urocanate + NH4(+) [RHEA:21232]
Step 2 of 3: urocanate hydratase (EC 4.2.1.49). Genes: hutU (BFN67_18805, A0A1V8RQS2)
  4-imidazolone-5-propanoate = trans-urocanate + H2O [RHEA:13101]
Step 3 of 3: imidazolonepropionase (EC 3.5.2.7). Genes: hutI (BFN67_18830, A0A1V8RQD3)
  4-imidazolone-5-propanoate + H2O = N-formimidoyl-L-glutamate [RHEA:23660]
